Sulfoquinovose metabolism - Gemmobacter fulvus
KEGG pathway gfu00566
Organism: Gemmobacter fulvus (Prokaryotes > Bacteria > Alphaproteobacteria > Gemmobacter)
Genes are placed on KEGG's reference pathway by orthology. The organism may not use every step.

## Reactions
  (2R)-3-Sulfolactate <=> 3-Sulfopyruvate. (2R)-3-Sulfolactate + NAD+ <=> 3-Sulfopyruvate + NADH + H+ (R07136, EC 1.1.1.37). Catalysed by malate dehydrogenase: mdh (KM031_13980).

## Other genes on the map
  KM031_00460: flavin reductase family protein [K28637; EC 1.5.1.42]
